Organism: Natrinema salifodinae. Proteins placed by automatic annotation (unreviewed entries).

Sub-pathway: 5-aminolevulinate from L-glutamyl-tRNA(Glu)
Step 1 of 2: glutamyl-tRNA reductase (EC 1.2.1.70). Genes: hemA (SAMN05216285_2604, A0A1I0PK29)
  (S)-4-amino-5-oxopentanoate + tRNA(Glu) + NADP(+) = L-glutamyl-tRNA(Glu) + NADPH + H(+) [RHEA:12344]
Step 2 of 2: glutamate-1-semialdehyde 2,1-aminomutase (EC 5.4.3.8). Genes: hemL (SAMN05216285_3441, A0A1I0QEQ8)
  (S)-4-amino-5-oxopentanoate = 5-aminolevulinate [RHEA:14265]

Sub-pathway: coproporphyrinogen-III from 5-aminolevulinate
Step 1 of 4: porphobilinogen synthase (EC 4.2.1.24). Genes: SAMN05216285_3439 (A0A1I0QE05)
  2 5-aminolevulinate = porphobilinogen + 2 H2O + H(+) [RHEA:24064]

Pathway: protoporphyrin-IX biosynthesis (porphyrin-containing compound metabolism) in Natrinema salifodinae.
